Organism: Ketobacter alkanivorans. Proteins placed by automatic annotation (unreviewed entries).

Sub-pathway: D-glyceraldehyde 3-phosphate and glycerone phosphate from D-glucose
Step 2 of 4: glucose-6-phosphate isomerase (EC 5.3.1.9). Genes: pgi (Kalk_00285, A0A2K9LFM3), pgi (Kalk_19775, A0A2K9LQ99)
  alpha-D-glucose 6-phosphate = beta-D-fructose 6-phosphate [RHEA:11816]
Step 3 of 4: diphosphate--fructose-6-phosphate 1-phosphotransferase (EC 2.7.1.90). Genes: pfp (Kalk_15985, A0A2K9LU10)
  beta-D-fructose 6-phosphate + diphosphate = beta-D-fructose 1,6-bisphosphate + phosphate + H(+) [RHEA:13613]
Step 4 of 4: fructose-bisphosphate aldolase (EC 4.1.2.13). Genes: Kalk_13160 (A0A2K9LR76)
  beta-D-fructose 1,6-bisphosphate = D-glyceraldehyde 3-phosphate + dihydroxyacetone phosphate [RHEA:14729]

Sub-pathway: D-glyceraldehyde 3-phosphate from glycerone phosphate
Step 1 of 1: triose-phosphate isomerase (EC 5.3.1.1). Genes: tpiA (Kalk_06845, A0A2K9LIQ6)
  D-glyceraldehyde 3-phosphate = dihydroxyacetone phosphate [RHEA:18585]

Sub-pathway: pyruvate from D-glyceraldehyde 3-phosphate
Step 2 of 5: phosphoglycerate kinase (EC 2.7.2.3). Genes: pgk (Kalk_13155, A0A2K9LM29)
  (2R)-3-phosphoglycerate + ATP = (2R)-3-phospho-glyceroyl phosphate + ADP [RHEA:14801]
Step 3 of 5: phosphoglycerate mutase (2,3-diphosphoglycerate-dependent) (EC 5.4.2.11); phosphoglycerate mutase (2,3-diphosphoglycerate-independent) (EC 5.4.2.12). Genes: gpmI (Kalk_08455, A0A2K9LJD1)
  (2R)-2-phosphoglycerate = (2R)-3-phosphoglycerate [RHEA:15901]
Step 4 of 5: phosphopyruvate hydratase (EC 4.2.1.11). Genes: eno (Kalk_04365, A0A2K9LH47)
  (2R)-2-phosphoglycerate = phosphoenolpyruvate + H2O [RHEA:10164]
Step 5 of 5: pyruvate kinase (EC 2.7.1.40). Genes: pyk (Kalk_07895, A0A2K9LJC6), pyk (Kalk_11060, A0A2K9LKS5)
  pyruvate + ATP = phosphoenolpyruvate + ADP + H(+) [RHEA:18157]

Not placed at a step:
Other members. Genes: Kalk_08910 (A0A2K9LRL5)

Pathway: glycolysis (carbohydrate degradation) in Ketobacter alkanivorans.
